Organism: Eubucco bourcierii. Proteins placed by automatic annotation (unreviewed entries).

Sub-pathway: D-glyceraldehyde 3-phosphate and glycerone phosphate from D-glucose
Step 1 of 4: hexokinase (EC 2.7.1.1); glucokinase (EC 2.7.1.2). Genes: Hk1_1 (EUBBOU_R03124, A0A7K8XF40)
  D-glucose + ATP = D-glucose 6-phosphate + ADP + H(+) [RHEA:17825]
  a D-hexose + ATP = a D-hexose 6-phosphate + ADP + H(+) [RHEA:22740]
Step 1 of 4: hexokinase (EC 2.7.1.1); glucokinase (EC 2.7.1.2). Genes: Gck (EUBBOU_R14568, A0A7K8X6Z5), Hk2 (EUBBOU_R03819, A0A7K8XAT3), Hk1_0 (EUBBOU_R03120, A0A7K8XFV1)
  D-glucose + ATP = D-glucose 6-phosphate + ADP + H(+) [RHEA:17825]
  a D-hexose + ATP = a D-hexose 6-phosphate + ADP + H(+) [RHEA:22740]
  D-fructose + ATP = D-fructose 6-phosphate + ADP + H(+) [RHEA:16125]
Step 2 of 4: glucose-6-phosphate isomerase (EC 5.3.1.9). Genes: Gpi (EUBBOU_R09250, A0A7K8X7E7)
  alpha-D-glucose 6-phosphate = beta-D-fructose 6-phosphate [RHEA:11816]
Step 3 of 4: 6-phosphofructokinase (EC 2.7.1.11). Genes: Pfkl (EUBBOU_R09580, A0A7K8X0H6), Pfkm (EUBBOU_R11742, A0A7K8XMJ9), Pfkp (EUBBOU_R13887, A0A7K8XR80)
  beta-D-fructose 6-phosphate + ATP = beta-D-fructose 1,6-bisphosphate + ADP + H(+) [RHEA:16109]
Step 4 of 4: fructose-bisphosphate aldolase (EC 4.1.2.13). Genes: Aldob (EUBBOU_R09612, A0A7K8X6E4), Aldoc (EUBBOU_R07718, A0A7K8X7V8)
  beta-D-fructose 1,6-bisphosphate = D-glyceraldehyde 3-phosphate + dihydroxyacetone phosphate [RHEA:14729]

Sub-pathway: D-glyceraldehyde 3-phosphate from glycerone phosphate
Step 1 of 1: triose-phosphate isomerase (EC 5.3.1.1); methylglyoxal synthase (EC 4.2.3.3). Genes: Tpi1 (EUBBOU_R07432, A0A7K8XN60)
  D-glyceraldehyde 3-phosphate = dihydroxyacetone phosphate [RHEA:18585]
  dihydroxyacetone phosphate = methylglyoxal + phosphate [RHEA:17937]

Sub-pathway: pyruvate from D-glyceraldehyde 3-phosphate
Step 1 of 5: glyceraldehyde-3-phosphate dehydrogenase (phosphorylating) (EC 1.2.1.12); glyceraldehyde-3-phosphate dehydrogenase (NAD(P)(+)) (phosphorylating) (EC 1.2.1.59). Genes: Gapdh (EUBBOU_R05672, A0A7K8XYQ6)
  D-glyceraldehyde 3-phosphate + phosphate + NAD(+) = (2R)-3-phospho-glyceroyl phosphate + NADH + H(+) [RHEA:10300]
  S-nitroso-L-cysteinyl-[GAPDH] + L-cysteinyl-[protein] = L-cysteinyl-[GAPDH] + S-nitroso-L-cysteinyl-[protein] [RHEA:66684]
Step 2 of 5: phosphoglycerate kinase (EC 2.7.2.3). Genes: Pgk (EUBBOU_R07741, A0A7K8XRY8)
  (2R)-3-phosphoglycerate + ATP = (2R)-3-phospho-glyceroyl phosphate + ADP [RHEA:14801]
Step 4 of 5: phosphopyruvate hydratase (EC 4.2.1.11). Genes: Eno4 (EUBBOU_R09948, A0A7K8Y207), Eno1 (EUBBOU_R10479, A0A7K8Y3X5)
  (2R)-2-phosphoglycerate = phosphoenolpyruvate + H2O [RHEA:10164]
Step 5 of 5: pyruvate kinase (EC 2.7.1.40). Genes: Pkm (EUBBOU_R02641, A0A7K8XHT4)
  pyruvate + ATP = phosphoenolpyruvate + ADP + H(+) [RHEA:18157]

Not placed at a step:
Other members. Genes: Aldoa (EUBBOU_R15208, A0A7K8XLH2), Eno2 (EUBBOU_R07433, A0A7K8XLH9)

Pathway: glycolysis (carbohydrate degradation) in Eubucco bourcierii.
